Pyrimidine salvage in Chitinolyticbacter meiyuanensis SYBC-H1

Genome GCF_008033135.1 (Betaproteobacteria); 4 of 11 orthologous groups present.

- SsnA, Cytosine deaminase (COG0402; EC 3.5.4.1): FLM21_RS07295 (WP_148714936.1, 434 aa)
  cytosine + H2O + H(+) = uracil + NH4(+)
- Upp, Uracil phosphoribosyltransferase (COG0035; EC 2.4.2.9): FLM21_RS14635 (WP_148716278.1, 208 aa)
  UMP + diphosphate = 5-phospho-alpha-D-ribose 1-diphosphate + uracil
- NrdB, Ribonucleotide reductase beta subunit (COG0208; EC 1.17.4.1): FLM21_RS10455 (WP_148715513.1, 374 aa)
  a 2'-deoxyribonucleoside 5'-diphosphate + [thioredoxin]-disulfide + H2O = a ribonucleoside 5'-diphosphate + [thioredoxin]-dithiol
- NrdA, Ribonucleotide reductase alpha subunit (COG0209; EC 1.17.4.1): FLM21_RS10440 (WP_148717516.1, 951 aa)
  a 2'-deoxyribonucleoside 5'-diphosphate + [thioredoxin]-disulfide + H2O = a ribonucleoside 5'-diphosphate + [thioredoxin]-dithiol
Not found in this genome: Cdd (COG0295), PyrR (COG2065), Udk (COG0572), DeoA (COG0213), Tdk (COG1435), Udp (COG2820), URH1 (COG1957)
